One subsystem of EMBL GEMs Methyloprofundus sedimenti WF1, a genome-scale metabolic model of Methyloprofundus sedimenti WF1: 3 reactions and 3 genes.
The model file names no subsystems; reactions are grouped by the subsystem or pathway that their identifiers have in BiGG, VMH, KEGG or MetaCyc, so a group may be only a fragment of its pathway.

1. Pyruvate carboxylase, EC 6.4.1.1
   ATP + Bicarbonate + Pyruvate → ADP + H+ + Oxaloacetate + Phosphate  (cytosol)
   Genes: WP_080522442.1

2. Pyruvate dehydrogenase (dihydrolipoamide dehydrogenase) reversible, EC 1.8.1.4
   NAD+ + Dihydrolipoamide → H+ + NADH + Lipoamide  (cytosol)
   Genes: WP_080522642.1

3. Oxoglutarate dehydrogenase (lipoamide), EC 1.2.4.2
   2-Oxoglutarate + H+ + Lipoamide ⇌ CO2 + S Succinyldihydrolipoamide  (cytosol)
   Genes: WP_080522644.1

Genes: WP_080522644.1, WP_080522442.1, WP_080522642.1

Subsystem: TCA cycle